Gut microbiome atlas model msp_0317: Ascorbate and aldarate metabolism
Organism: unclassified Clostridiales 5 (metagenomic species pangenome msp_0317)
4 reactions.
The model file names no subsystems; reactions are grouped by the subsystem or pathway that their identifiers have in BiGG, VMH, KEGG or MetaCyc, so a group may be only a fragment of its pathway.

- 5-Dehydro-4-deoxy-D-glucarate <-> Pyruvate + Tartronate semialdehyde in the cytosol. 5-Dehydro-4-deoxy-D-glucarate tartronate-semialdehyde-lyase (EC 4.1.2.20), no gene assigned.
- Pyruvate + Tartronate semialdehyde <-> 2-Dehydro-3-deoxy-D-glucarate in the cytosol. rxn02346 (EC 4.1.2.20), no gene assigned.
- 2 H2O + NAD + Glucurone -> NADH + 3 H+ + D-Glucarate in the cytosol. D-Glucuronolactone:NAD+ oxidoreductase (EC 1.2.1.3), no gene assigned.
- H2O + L-Galactose 1-phosphate -> Phosphate + H+ + L-Galactose in the cytosol. rxn07489 (EC 3.1.3.-), no gene assigned.